superpathway of pyrimidine deoxyribonucleoside salvage

Organism: Setaria italica
Source: SetariaCyc table of 20230103 (computationally predicted pathway/genome database)

Identifier: PWY-7200
Pathway class: Pyrimidine Nucleotide Salvage
Sub-pathways: pyrimidine deoxyribonucleosides salvage; pyrimidine deoxyribonucleotide phosphorylation
Evidence in the reference record: computational

Summary (from the reference record of this pathway):
General Background Deoxyribonucleotides are synthesised de novo at the diphosphate level through reduction of the 2’-hydroxyl group of the corresponding ribonucleotides (see pyrimidine deoxyribonucleotides de novo biosynthesis I). This reduction is mediated by the key enzyme ribonucleoside-diphosphate reductase. The de novo synthesis of ribonucleotides is very expensive, and organisms have adapted to salvage potential precursors from their environment. Since nucleotides can not be imported into the cell due to the negative charge of the phosphate groups, salvage is limited to free bases and nucleosides. Salvage is very important for many types of organisms and cells. It has been shown that in quiescent or terminally differentiated mammalian cells, resting in the G0 phase, ribonucleotide reductase is not produced due to a block during transcription and the cells rely on salvage for deoxyribonucleotides for DNA repair [PMID 3044582, 1696835]. Similarly, the salvage pathway is the sole provider of deoxyribonucleotides to be used in DNA repair or mitochondrial DNA replication in G1 cells. Studies with the plant Arabidopsis thaliana showed that uracil salvage is necessary for early development [PMID 19563437] and that uridine salvage plays a crucial role in photoassimilate allocation and partioning [PMID 21828290]. The deoxyribonucleosides enter through the cell membrane by facilitated diffusion via a low affinity, high capacity, non-concentrative nucleoside carrier protein with a wide specificity, possessed by almost all animal cells [PMID 3048401]. The next step in the salvage pathway is the phosphorylation of the nucleosides to monophosphates. Once phosphorylation occurs, the nucleotides are trapped intracellularly due to their negative charge. About This Pathway Deoxyribonucleoside kinases salvage deoxyribonucleosides by phosphorylating them at the 5' position. The key enzymes in the salvage of pyrimidine deoxyribonucleosides are thymidine kinase (EC 2.7.1.21), (which also phosphorylates deoxyuridine) and deoxycytidine kinase (EC 2.7.1.74). This salvage pathway is well characterized in bacteria [PMID 402352], mammals [PMID 7494863], and plants [PMID 22897443]. Mammalian cells contain both of these kinases. In humans deoxycytidine kinase is encoded by the DCK gene, while two isozymes, encoded by TK1 and TK2, catalyze thymidine kinase activity [PMID 6281270, 8380161]. Arabidopsis thaliana posseses two thymidine kinase genes (TK1a and TK1b), and a broad substrate range deoxynucleoside kinase encoded by a single DNK gene that can phosphorylate both 2'-deoxyuridine and 2'-deoxycytidine [PMID 22897443]. Most eubacteria also employ this salvage pathway. However, some organisms, including Escherichia coli and Salmonella enterica enterica serovar Typhi, lack the enzyme that phosphorylates deoxycytidine. The yeast Saccharomyces cerevisiae does not have any deoxyribonucleoside kinases, and thus does not possess this pathway. In addition to these two kinases, the pathway also shows how 2'-deoxycytidine can be salvaged for the synthesis of deoxythymidine nucleotides. This is enabled by deamination to 2'-deoxyuridine, followed by phosphorylation by thymidine kinase to form dUMP. The latter can be converted directly to dTMP by the action of thymidylate synthase (EC 2.1.1.45). Once formed, the monophosphates are phosphorylated further to form the triphosphates that are required for DNA synthesis. dTMP is phosphorylated to the diphosphate form by a specific dTMP kinase (EC 2.7.4.9), while dCMP is phosphorylated in eukaryotes by the bifunctional UMP/CMP kinase (EC 2.7.4.14) and in prokaryotes by a dedicated (d)CMP kinase (EC 2.7.4.25). Both diphosphates, dUDP and dCDP, are phosphorylated to the triphosphate forms by the broad-substrate range nucleoside-diphosphate kinase (EC 2.7.4.6).

Steps:
[pyrimidine deoxyribonucleosides salvage]
1. H+ + H2O + 2'-deoxycytidine => 2'-deoxyuridine + ammonium (EC 3.5.4.5; CYTIDEAM-RXN)
   enzyme: deoxycytidine deaminase, encoded by Seita.5G293700
2. 2'-deoxyuridine + ATP => H+ + dUMP + ADP (EC 2.7.1.145, 2.7.1.21; DURIDKI-RXN)
   no enzyme is linked to this step in the database
3. a 5,10-methylenetetrahydrofolate + dUMP => dTMP + a 7,8-dihydrofolate (EC 2.1.1.45; THYMIDYLATESYN-RXN)
   enzyme: thymidylate synthase, encoded by Seita.8G121600, Seita.2G410800
4. thymidine + ATP => H+ + dTMP + ADP (EC 2.7.1.145, 2.7.1.21; THYKI-RXN)
   enzyme: thymidine kinase, encoded by Seita.9G352500
5. 2'-deoxycytidine + a nucleoside triphosphate => dCMP + a nucleoside diphosphate + H+ (EC 2.7.1.74; DEOXYCYTIDINE-KINASE-RXN)
   enzyme: 2'-deoxycytidine kinase, encoded by Seita.5G397900, Seita.3G232200, Seita.2G099900
   follows step 1
[pyrimidine deoxyribonucleotide phosphorylation]
6. ATP + dCMP => ADP + dCDP (EC 2.7.4.25, 2.7.4.14, 2.7.4.13; RXN-7913)
   no enzyme is linked to this step in the database
7. ATP + dCDP => ADP + dCTP (EC 2.7.4.6; DCDPKIN-RXN)
   enzyme: nucleoside-diphosphate kinase, encoded by Seita.2G319600, Seita.3G340300, Seita.3G119100, Seita.4G190900, Seita.1G295400, Seita.1G201100, Seita.9G319200
8. ATP + dTMP => ADP + dTDP (EC 2.7.4.12, 2.7.4.13, 2.7.4.9; DTMPKI-RXN)
   enzyme: dTMP kinase, encoded by Seita.5G156300, Seita.3G008700, Seita.8G008900, Seita.2G408200
9. ATP + dTDP => ADP + dTTP (EC 2.7.4.6; DTDPKIN-RXN)
   no enzyme is linked to this step in the database

Genes (18): Seita.5G293700, Seita.8G121600, Seita.2G410800, Seita.9G352500, Seita.5G397900, Seita.3G232200, Seita.2G099900, Seita.2G319600, Seita.3G340300, Seita.3G119100, Seita.4G190900, Seita.1G295400, Seita.1G201100, Seita.9G319200, Seita.5G156300, Seita.3G008700, Seita.8G008900, Seita.2G408200
